Pathway: Vitamin B6 metabolism - Chloroflexus aggregans
KEGG pathway cag00750
Organism: Chloroflexus aggregans (Prokaryotes > Bacteria > Chloroflexota > Chloroflexus)
Genes are placed on KEGG's reference pathway by orthology. The organism may not use every step.
Class: Metabolism > Metabolism of cofactors and vitamins

Reactions
* 2-Oxo-3-hydroxy-4-phosphobutanoate <=> O-Phospho-4-hydroxy-L-threonine. O-Phospho-4-hydroxy-L-threonine + 2-Oxoglutarate <=> 2-Oxo-3-hydroxy-4-phosphobutanoate + L-Glutamate (R05085, EC 2.6.1.52). Catalysed by phosphoserine aminotransferase: Cagg_2443.
* Pyridoxine phosphate => Pyridoxal phosphate. Pyridoxine phosphate + Oxygen <=> Hydrogen peroxide + Pyridoxal phosphate (R00278, EC 1.4.3.5). Catalysed by pyridoxamine 5'-phosphate oxidase: Cagg_0332.
* D-Ribose 5-phosphate + D-Glyceraldehyde 3-phosphate + L-Glutamine => Pyridoxal phosphate. D-Ribose 5-phosphate + D-Glyceraldehyde 3-phosphate + L-Glutamine <=> Pyridoxal phosphate + L-Glutamate + 3 H2O + Orthophosphate (R10089, EC 4.3.3.6). Catalysed by pyridoxal 5'-phosphate synthase pdxS subunit: Cagg_2936; pyridoxal 5'-phosphate synthase pdxT subunit: Cagg_2937.
* O-Phospho-4-hydroxy-L-threonine => 4-Hydroxy-L-threonine. O-Phospho-4-hydroxy-L-threonine + H2O <=> 4-Hydroxy-L-threonine + Orthophosphate (R05086, EC 4.2.3.1). Catalysed by threonine synthase: Cagg_1836.
* Pyridoxine <=> Pyridoxal. Pyridoxine + Oxygen <=> Pyridoxal + Hydrogen peroxide (R01711, EC 1.4.3.5). Catalysed by pyridoxamine 5'-phosphate oxidase: Cagg_0332.
* Pyridoxamine phosphate => Pyridoxal phosphate. Pyridoxamine phosphate + H2O + Oxygen <=> Pyridoxal phosphate + Ammonia + Hydrogen peroxide (R00277, EC 1.4.3.5). Catalysed by pyridoxamine 5'-phosphate oxidase: Cagg_0332.
* Pyridoxamine <=> Pyridoxal. Pyridoxamine + H2O + Oxygen <=> Pyridoxal + Ammonia + Hydrogen peroxide (R01710, EC 1.4.3.5). Catalysed by pyridoxamine 5'-phosphate oxidase: Cagg_0332.

Modules complete in this genome
* Pyridoxal phosphate biosynthesis, R5P + glyceraldehyde-3P + glutamine => pyridoxal-P (M00916)
